Protein export - Janibacter sp. YB324
KEGG pathway jay03060
Organism: Janibacter sp. YB324 (Prokaryotes > Bacteria > Actinomycetota > Janibacter)
Genes are placed on KEGG's reference pathway by orthology. The organism may not use every step.
Only part of this genome's gene assignments is listed here.
Class: Genetic Information Processing > Folding, sorting and degradation

The protein export is the active transport of proteins from the cytoplasm to the exterior of the cell, or to the periplasmic compartment in Gram-negative bacteria. The sec dependent pathway is the general protein export system that transports newly synthesized proteins into or across the cell membrane. The translocation channel is formed from a conserved trimeric membrane protein complex, called the Sec61/SecY complex. The twin-arginine translocation (Tat) pathway is another protein transport system that transports folded proteins in bacteria, archaea, and chloroplasts. Many Tat systems comprise three functionally different membrane proteins, TatA, TatB, and TatC, but TatA and TatE seem to have overlapping functions, with TatA having by far the more important role.

## Genes
* ffs (H7A72_13810): signal recognition particle 4.5S RNA [K01983]
* secA (H7A72_11305): preprotein translocase subunit SecA [K03070; EC 7.4.2.8]
* secD (H7A72_07340): preprotein translocase subunit SecD [K03072]
* secE (H7A72_02735): preprotein translocase subunit SecE [K03073]
* secF (H7A72_07345): preprotein translocase subunit SecF [K03074]
* secG (H7A72_08445): preprotein translocase subunit SecG [K03075]
* secY (H7A72_02945): preprotein translocase subunit SecY [K03076]
* lepB (H7A72_03025): signal peptidase I [K03100; EC 3.4.21.89]
* lepB (H7A72_04945): signal peptidase I [K03100; EC 3.4.21.89]
* lepB (H7A72_04950): signal peptidase I [K03100; EC 3.4.21.89]
* lspA (H7A72_05845): signal peptidase II [K03101; EC 3.4.23.36]
* ffh (H7A72_04885): signal recognition particle protein [K03106; EC 3.6.5.4]
* ftsY (H7A72_04855): fused signal recognition particle receptor [K03110]
* tatA (H7A72_07985): sec-independent protein translocase protein TatA [K03116]
* tatC (H7A72_07980): sec-independent protein translocase protein TatC [K03118]
* yajC (H7A72_07335): preprotein translocase subunit YajC [K03210]
* yidC (H7A72_16515): YidC/Oxa1 family membrane protein insertase [K03217]
